Pathway: Alanine, aspartate and glutamate metabolism - Choristoneura fumiferana (eastern spruce budworm)
KEGG pathway cfum00250
Organism: Choristoneura fumiferana (eastern spruce budworm) (Eukaryotes > Animals > Insects > Lepidoptera)
Projected from a reference pathway through KEGG orthologs, so not all of it need apply to this organism.
Only part of this genome's gene assignments is listed here.
Class: Metabolism > Amino acid metabolism

[GABA (gamma-Aminobutyrate) shunt (module M00027, complete in this genome)]
1. L-Glutamate => 4-Aminobutanoate. L-Glutamate <=> 4-Aminobutanoate + CO2 (R00261, EC 4.1.1.15). Catalysed by glutamate decarboxylase: 141443222, Gad1 (141443341).
2. 4-Aminobutanoate <=> Succinate semialdehyde. 4-Aminobutanoate + 2-Oxoglutarate <=> Succinate semialdehyde + L-Glutamate (R01648, EC 2.6.1.19). Catalysed by 4-aminobutyrate aminotransferase / (S)-3-amino-2-methylpropionate transaminase: Gabat (141428137).
3. Succinate semialdehyde => Succinate. Succinate semialdehyde + NAD+ + H2O <=> Succinate + NADH + H+ (R00713, EC 1.2.1.24). Catalysed by succinate-semialdehyde dehydrogenase: Ssadh (141436406).

[Further reactions]
- L-Glutamate <=> Ammonia + 2-Oxoglutarate. L-Glutamate + NAD+ + H2O <=> 2-Oxoglutarate + Ammonia + NADH + H+ (R00243, EC 1.4.1.3). Catalysed by glutamate dehydrogenase (NAD(P)+): Gdh (141434052), 141434560.
- L-Glutamine + 2-Oxoglutarate => L-Glutamate. 2 L-Glutamate + NAD+ <=> L-Glutamine + 2-Oxoglutarate + NADH + H+ (R00093, EC 1.4.1.14). Catalysed by glutamate synthase (NADH): Gogat (141433567).
- L-Glutamate <=> Ammonia + 2-Oxoglutarate. L-Glutamate + NADP+ + H2O <=> 2-Oxoglutarate + Ammonia + NADPH + H+ (R00248, EC 1.4.1.3). Catalysed by glutamate dehydrogenase (NAD(P)+): Gdh, 141434560.
- L-Glutamate => L-Glutamine. ATP + L-Glutamate + Ammonia <=> ADP + Orthophosphate + L-Glutamine (R00253, EC 6.3.1.2). Catalysed by glutamine synthetase: Gs2 (141435612).
- L-Glutamine => Ammonia + L-Glutamate. L-Glutamine + H2O <=> L-Glutamate + Ammonia (R00256, EC 3.5.1.2, 6.3.5.5). Catalysed by glutaminase: GLS (141438277); carbamoyl-phosphate synthase / aspartate carbamoyltransferase / dihydroorotase: rudimentary (141428161).
- L-Glutamine => Carbamoyl phosphate. 2 ATP + L-Glutamine + HCO3- + H2O <=> 2 ADP + Orthophosphate + L-Glutamate + Carbamoyl phosphate (R00575, EC 6.3.5.5). Catalysed by carbamoyl-phosphate synthase / aspartate carbamoyltransferase / dihydroorotase: rudimentary.
- 2-Oxoglutaramate => 2-Oxoglutarate. 2-Oxoglutaramate + H2O <=> 2-Oxoglutarate + Ammonia (R00269, EC 3.5.1.3). Catalysed by omega-amidase: 141439927.
- L-Glutamine => D-Glucosamine 6-phosphate. L-Glutamine + D-Fructose 6-phosphate <=> L-Glutamate + D-Glucosamine 6-phosphate (R00768, EC 2.6.1.16). Catalysed by glutamine---fructose-6-phosphate transaminase (isomerizing): 141429334.
- L-Glutamine => 5-Phosphoribosylamine. 5-Phosphoribosylamine + Diphosphate + L-Glutamate <=> L-Glutamine + 5-Phospho-alpha-D-ribose 1-diphosphate + H2O (R01072, EC 2.4.2.14). Catalysed by amidophosphoribosyltransferase: 141433375.
- (S)-1-Pyrroline-5-carboxylate <=> L-Glutamate. (S)-1-Pyrroline-5-carboxylate + NAD+ + 2 H2O <=> L-Glutamate + NADH + H+ (R00707, EC 1.2.1.88). Catalysed by 1-pyrroline-5-carboxylate dehydrogenase: P5CDh1 (141442240), 141442319.
- (S)-1-Pyrroline-5-carboxylate <=> L-Glutamate. (S)-1-Pyrroline-5-carboxylate + NADP+ + 2 H2O <=> L-Glutamate + NADPH + H+ (R00708, EC 1.2.1.88). Catalysed by 1-pyrroline-5-carboxylate dehydrogenase: P5CDh1, 141442319.
- L-Alanine => Pyruvate. L-Alanine + Glyoxylate <=> Pyruvate + Glycine (R00369, EC 2.6.1.44). Catalysed by alanine-glyoxylate transaminase / (R)-3-amino-2-methylpropionate-pyruvate transaminase: 141430127; alanine-glyoxylate transaminase / serine-glyoxylate transaminase / serine-pyruvate transaminase: Agxt (141437352).
- 2-Oxosuccinamate => Oxaloacetate. 2-Oxosuccinamate + H2O <=> Oxaloacetate + Ammonia (R00348, EC 3.5.1.3). Catalysed by omega-amidase: 141439927.
- L-Aspartate <=> Oxaloacetate. L-Aspartate + 2-Oxoglutarate <=> Oxaloacetate + L-Glutamate (R00355, EC 2.6.1.1). Catalysed by aspartate aminotransferase, cytoplasmic: Got1 (141431116), 141445226; aspartate aminotransferase, mitochondrial: 141426119, Got2 (141426842).
- D-Aspartate => Oxaloacetate. D-Aspartate + H2O + Oxygen <=> Oxaloacetate + Ammonia + Hydrogen peroxide (R00359, EC 1.4.3.1). Catalysed by D-aspartate oxidase: Daao1 (141433886).
- L-Asparagine => L-Aspartate. L-Asparagine + H2O <=> L-Aspartate + Ammonia (R00485, EC 3.5.1.1). Catalysed by L-asparaginase / beta-aspartyl-peptidase: 141429126.
- L-Aspartate <=> L-Asparagine. ATP + L-Aspartate + L-Glutamine + H2O <=> AMP + Diphosphate + L-Asparagine + L-Glutamate (R00578, EC 6.3.5.4). Catalysed by asparagine synthase (glutamine-hydrolysing): AsnS (141436125).
- L-Aspartate => N6-(1,2-Dicarboxyethyl)-AMP. GTP + IMP + L-Aspartate <=> GDP + Orthophosphate + N6-(1,2-Dicarboxyethyl)-AMP (R01135, EC 6.3.4.4). Catalysed by adenylosuccinate synthase: Adss (141432519).
- N6-(1,2-Dicarboxyethyl)-AMP => Fumarate. N6-(1,2-Dicarboxyethyl)-AMP <=> Fumarate + AMP (R01083, EC 4.3.2.2). Catalysed by adenylosuccinate lyase: Adsl (141429221).
- L-Aspartate => N-Carbamoyl-L-aspartate. Carbamoyl phosphate + L-Aspartate <=> Orthophosphate + N-Carbamoyl-L-aspartate (R01397, EC 2.1.3.2). Catalysed by carbamoyl-phosphate synthase / aspartate carbamoyltransferase / dihydroorotase: rudimentary.
- L-Aspartate => N-(L-Arginino)succinate. ATP + L-Citrulline + L-Aspartate <=> AMP + Diphosphate + N-(L-Arginino)succinate (R01954, EC 6.3.4.5). Catalysed by argininosuccinate synthase: Ass (141426215).
- N-(L-Arginino)succinate => Fumarate. N-(L-Arginino)succinate <=> Fumarate + L-Arginine (R01086, EC 4.3.2.1). Catalysed by argininosuccinate lyase: Argl (141428169).

[Modules complete in this genome]
- GABA (gamma-Aminobutyrate) shunt (M00027)
